Arginine and proline metabolism in Alkaliphilus oremlandii OhILAs
Subsystem of EMBL GEMs Alkaliphilus oremlandii OhILAs, a genome-scale metabolic model of Alkaliphilus oremlandii OhILAs. It holds 14 reactions and 10 genes.
The model file names no subsystems; reactions are grouped by the subsystem or pathway that their identifiers have in BiGG, VMH, KEGG or MetaCyc, so a group may be only a fragment of its pathway.

reaction | equation | compartment | EC | gene rule | PMID
Adenosylmethionine decarboxylase | S-Adenosyl-L-methionine + H+ -> S-Adenosylmethioninamine + CO2 | cytosol | 4.1.1.50 | WP_012158259.1 | -
Spermidine synthase | S-Adenosylmethioninamine + Putrescine -> 5-Methylthioadenosine + H+ + Spermidine | cytosol | 2.5.1.16 | WP_012158261.1 or WP_012158917.1 | -
Methylthioadenosine nucleosidase | 5-Methylthioadenosine + H2O -> 5-Methylthio-D-ribose + Adenine | cytosol | 3.2.2.9 | WP_012159268.1 | -
Arginine decarboxylase | L-Arginine + H+ -> Agmatine + CO2 | cytosol | 4.1.1.19 | WP_041718985.1 | -
Agmatinase | Agmatine + H2O -> Putrescine + Urea | cytosol | 3.5.3.11 | WP_012159440.1 | -
Putrescine Transaminase | 2-Oxoglutarate + Putrescine -> 4-Aminobutanal + L-Glutamate | cytosol | 2.6.1.82 | WP_012160258.1 | -
Aminobutyraldehyde dehydrogenase | 4-Aminobutanal + H2O + NAD+ -> 4-Aminobutanoate + 2 H+ + NADH | cytosol | 1.2.1.3 | - | -
Glutamate 5-kinase | ATP + L-Glutamate -> ADP + L-Glutamate 5-phosphate | cytosol | 2.7.2.11 | WP_012158010.1 | -
Glutamate-5-semialdehyde dehydrogenase | L-Glutamate 5-phosphate + H+ + NADPH -> L-Glutamate 5-semialdehyde + NADP+ + Phosphate | cytosol | 1.2.1.41 | WP_012158009.1 | -
L-glutamate 5-semialdehyde dehydratase (spontaneous) | L-Glutamate 5-semialdehyde -> 1-Pyrroline-5-carboxylate + H+ + H2O | cytosol | - | none (spontaneous) | -
Pyrroline-5-carboxylate reductase | 1-Pyrroline-5-carboxylate + 2 H+ + NADPH -> NADP+ + L-Proline | cytosol | 1.5.1.2 | WP_012158011.1 | -
Pyrroline-5-carboxylate reductase(nadh) | 1-Pyrroline-5-carboxylate + 2 H+ + NADH -> NAD+ + L-Proline | cytosol | 1.5.99.8 | WP_012158011.1 | -
Ornithine Decarboxylase | H+ + Ornithine -> CO2 + Putrescine | cytosol | 4.1.1.17 | WP_041718985.1 | -
Ornithine transaminase | 2-Oxoglutarate + Ornithine -> L-Glutamate + L-Glutamate 5-semialdehyde | cytosol | 2.6.1.13 | WP_012160258.1 | -